Organism: Cardamine hirsuta
Source: MapMan bin assignment (PLAZA 5.0)

Genes assigned to this bin (1):
- CARHR200400

MapMan bin: Lipid metabolism > glycerolipid biosynthesis > phosphatidylethanolamine > mitochondrial phosphatidylserine decarboxylation pathway > phosphatidylserine-transfer-dependent route > UPS2-Mdm35 phospholipid transfer complex > component UPS2
Identifier: 5.2.4.3.1.1.1
Parent bin: Lipid metabolism > glycerolipid biosynthesis > phosphatidylethanolamine > mitochondrial phosphatidylserine decarboxylation pathway > phosphatidylserine-transfer-dependent route > UPS2-Mdm35 phospholipid transfer complex
